Sphingolipid metabolism - Agromyces larvae
KEGG pathway alav00600
Organism: Agromyces larvae (Prokaryotes > Bacteria > Actinomycetota > Agromyces)
Derived from the reference map by orthology, which does not show that the pathway is active here.
Class: Metabolism > Lipid metabolism

Reactions:
* Sphingosine 1-phosphate => Ethanolamine phosphate. Sphingosine 1-phosphate <=> Ethanolamine phosphate + Hexadecenal (R06516, EC 4.1.2.27). Catalysed by sphinganine-1-phosphate aldolase: MTO99_07670.
* Sphinganine 1-phosphate => Ethanolamine phosphate. Sphinganine 1-phosphate <=> Ethanolamine phosphate + Hexadecanal (R02464, EC 4.1.2.27). Catalysed by sphinganine-1-phosphate aldolase: MTO99_07670.
* Digalactosylceramide => Galactosylceramide. Digalactosylceramide + H2O <=> Galactosylceramide + D-Galactose (R04019, EC 3.2.1.22). Catalysed by alpha-galactosidase: MTO99_12715, MTO99_17955.
* Gangliotriaosylceramide-II3 sulfate => Lactosylceramide sulfate. Gangliotriaosylceramide-II3 sulfate + H2O <=> Lactosylceramide sulfate + N-Acetyl-D-galactosamine (R12963, EC 3.2.1.52). Catalysed by hexosaminidase: MTO99_09905, MTO99_16255, MTO99_16570.
* Globoside => alpha-D-Galactosyl-(1->4)-beta-D-galactosyl-(1->4)-beta-D-glucosyl-(1<->1)-ceramide. alpha-D-Galactosyl-(1->4)-beta-D-galactosyl-(1->4)-beta-D-glucosyl-(1<->1)-ceramide + N-Acetyl-D-galactosamine <=> Globoside + H2O (R04184, EC 3.2.1.52). Catalysed by hexosaminidase: MTO99_09905, MTO99_16255, MTO99_16570.
* alpha-D-Galactosyl-(1->4)-beta-D-galactosyl-(1->4)-beta-D-glucosyl-(1<->1)-ceramide => Lactosylceramide. alpha-D-Galactosyl-(1->4)-beta-D-galactosyl-(1->4)-beta-D-glucosyl-(1<->1)-ceramide + H2O <=> D-Galactose + Lactosylceramide (R03618, EC 3.2.1.22). Catalysed by alpha-galactosidase: MTO99_12715, MTO99_17955.
* N-Acetyl-D-galactosaminyl-(N-acetylneuraminyl)-D-galactosyl-D-glucosylceramide => GM3. N-Acetyl-D-galactosaminyl-(N-acetylneuraminyl)-D-galactosyl-D-glucosylceramide + H2O <=> GM3 + N-Acetyl-D-galactosamine (R04586, EC 3.2.1.52). Catalysed by hexosaminidase: MTO99_09905, MTO99_16255, MTO99_16570.
* GA2 => Lactosylceramide. GA2 + H2O <=> Lactosylceramide + N-Acetyl-D-galactosamine (R03492, EC 3.2.1.52). Catalysed by hexosaminidase: MTO99_09905, MTO99_16255, MTO99_16570.
